Cellular respiration > tricarboxylic acid cycle > isocitrate dehydrogenase heterodimer > regulatory component
Chara braunii, MapMan bin assignment (PLAZA 5.0)

Identifier: 2.3.3.2
Parent bin: Cellular respiration > tricarboxylic acid cycle > isocitrate dehydrogenase heterodimer

Genes assigned to this bin (1):
- CBR_g35041
